Organism: Samsonia erythrinae. Proteins placed by automatic annotation (unreviewed entries).

Sub-pathway: IMP from hypoxanthine
Step 1 of 1: hypoxanthine phosphoribosyltransferase (EC 2.4.2.8). Genes: EDC54_11420 (A0A4R3VKM5)
  IMP + diphosphate = hypoxanthine + 5-phospho-alpha-D-ribose 1-diphosphate [RHEA:17973]
  GMP + diphosphate = guanine + 5-phospho-alpha-D-ribose 1-diphosphate [RHEA:25424]

Pathway: IMP biosynthesis via salvage pathway (purine metabolism) in Samsonia erythrinae.
